A KEGG organism pathway
Organism: Galeopterus variegatus (Sunda flying lemur) (Eukaryotes > Animals > Mammals > Dermoptera)
Derived from the reference map by orthology, which does not show that the pathway is active here.

Genes
103581624: Notch 1 [K02599]
103582028: LOW QUALITY PROTEIN: kinesin-like protein KIF23 [K17387]
103582640: heme oxygenase 1-like [K00510; EC 1.14.14.18]
103582921: serine/threonine-protein kinase pim-1 [K04702; EC 2.7.11.1]
103583388: protein kinase C gamma type [K19663; EC 2.7.11.13]
RHOA (103584948): transforming protein RhoA [K04513]
PDGFRB (103585042): platelet-derived growth factor receptor beta isoform X1 [K05089; EC 2.7.10.1]
STMN1 (103585085): stathmin [K04381]
GRB2 (103585172): growth factor receptor-bound protein 2 [K04364]
THBS1 (103585203): thrombospondin-1 [K16857]
PIK3R3 (103585463): LOW QUALITY PROTEIN: phosphatidylinositol 3-kinase regulatory subunit gamma [K02649]
BCL2L2 (103585575): bcl-2-like protein 2 [K02163]
VEGFA (103585760): LOW QUALITY PROTEIN: vascular endothelial growth factor A [K05448]
EZR (103585772): ezrin [K08007]
SIRT1 (103585976): NAD-dependent protein deacetylase sirtuin-1 [K11411; EC 2.3.1.286]
IRS1 (103586161): insulin receptor substrate 1 [K16172]
HMGA2 (103586528): high mobility group protein HMGI-C isoform X1 [K09283]
PIK3CD (103586572): phosphatidylinositol 4,5-bisphosphate 3-kinase catalytic subunit delta isoform isoform X1 [K00922; EC 2.7.1.153]
ZEB1 (103586735): zinc finger E-box-binding homeobox 1 [K09299]
PIK3CA (103586784): phosphatidylinositol 4,5-bisphosphate 3-kinase catalytic subunit alpha isoform [K00922; EC 2.7.1.153]
APC (103586841): adenomatous polyposis coli protein isoform X1 [K02085]
E2F1 (103586861): transcription factor E2F1 [K17454]
PIM1 (103587033): serine/threonine-protein kinase pim-1 [K04702; EC 2.7.11.1]
SHC4 (103587215): SHC-transforming protein 4 [K17449]
IGF2BP1 (103587447): insulin-like growth factor 2 mRNA-binding protein 1 isoform X1 [K17391]
HNRNPK (103587550): heterogeneous nuclear ribonucleoprotein K [K12886]
FGFR3 (103587648): fibroblast growth factor receptor 3 [K05094; EC 2.7.10.1]
PDCD4 (103587674): programmed cell death protein 4 [K16865]
MYC (103587820): myc proto-oncogene protein [K04377]
PIK3CB (103587883): phosphatidylinositol 4,5-bisphosphate 3-kinase catalytic subunit beta isoform [K00922; EC 2.7.1.153]
103588022: 1,25-dihydroxyvitamin D(3) 24-hydroxylase, mitochondrial [K07436; EC 1.14.15.16]
GLS (103588076): LOW QUALITY PROTEIN: glutaminase kidney isoform, mitochondrial [K01425; EC 3.5.1.2]
RPS6KA5 (103588451): ribosomal protein S6 kinase alpha-5 [K04445; EC 2.7.11.1]
DICER1 (103588730): endoribonuclease Dicer [K11592; EC 3.1.26.-]
ST14 (103589019): suppressor of tumorigenicity 14 protein [K08670; EC 3.4.21.109]
IKBKB (103589266): inhibitor of nuclear factor kappa-B kinase subunit beta [K07209; EC 2.7.11.10]
NRAS (103589329): GTPase NRas [K07828]
SOS2 (103589434): son of sevenless homolog 2 isoform X1 [K03099]
CASP3 (103589530): caspase-3 [K02187; EC 3.4.22.56]
MMP9 (103589573): matrix metalloproteinase-9 [K01403; EC 3.4.24.35]
FOXP1 (103589706): forkhead box protein P1 isoform X1 [K23582]
CD44 (103589780): CD44 antigen isoform X1 [K06256]
PDGFRA (103589787): platelet-derived growth factor receptor alpha [K04363; EC 2.7.10.1]
BRCA1 (103589870): breast cancer type 1 susceptibility protein [K10605; EC 2.3.2.27]
CDK6 (103590136): cyclin-dependent kinase 6 [K02091; EC 2.7.11.22]
E2F3 (103590253): transcription factor E2F3 [K06620]
CDC25C (103590544): M-phase inducer phosphatase 3 [K05867; EC 3.1.3.48]
RAF1 (103590618): RAF proto-oncogene serine/threonine-protein kinase [K04366; EC 2.7.11.1]
E2F2 (103590624): transcription factor E2F2 [K09389]
CCNG1 (103590805): cyclin-G1 [K10145]
NOTCH1 (103590877): neurogenic locus notch homolog protein 1 [K02599]
HOXD10 (103591183): homeobox protein Hox-D10 [K09295]
BMF (103591298): bcl-2-modifying factor isoform X1 [K17460]
TP53 (103591400): cellular tumor antigen p53 [K04451]
PLCG2 (103591521): 1-phosphatidylinositol 4,5-bisphosphate phosphodiesterase gamma-2 [K05859; EC 3.1.4.11]
ZFPM2 (103591575): zinc finger protein ZFPM2 [K17442]
CDC25A (103591612): M-phase inducer phosphatase 1 [K06645; EC 3.1.3.48]
HDAC4 (103591659): histone deacetylase 4 [K11406; EC 3.5.1.98]
HDAC5 (103591838): histone deacetylase 5 isoform X1 [K11406; EC 3.5.1.98]
EP300 (103591893): histone acetyltransferase p300 [K04498; EC 2.3.1.48]
PRKCE (103592021): protein kinase C epsilon type [K18050; EC 2.7.11.13]
BMPR2 (103592116): bone morphogenetic protein receptor type-2 [K04671; EC 2.7.11.30]
MAPK1 (103592192): mitogen-activated protein kinase 1 [K04371; EC 2.7.11.24]
EZH2 (103592394): histone-lysine N-methyltransferase EZH2 isoform X1 [K11430; EC 2.1.1.356]
PRKCB (103592574): protein kinase C beta type isoform X1 [K19662; EC 2.7.11.13]
GLS2 (103592672): LOW QUALITY PROTEIN: glutaminase liver isoform, mitochondrial [K01425; EC 3.5.1.2]
103592688: glutaminase liver isoform, mitochondrial-like [K01425; EC 3.5.1.2]
CDKN1B (103592695): cyclin-dependent kinase inhibitor 1B [K06624]
CRKL (103592708): crk-like protein [K04438]
PTGS2 (103592767): prostaglandin G/H synthase 2 [K11987; EC 1.14.99.1]
ROCK1 (103592848): rho-associated protein kinase 1 [K04514; EC 2.7.11.39]
PTEN (103592918): phosphatidylinositol 3,4,5-trisphosphate 3-phosphatase and dual-specificity protein phosphatase PTEN [K01110; EC 3.1.3.16, 3.1.3.48, 3.1.3.67]
FSCN1 (103593037): fascin [K23551]
TP63 (103593057): tumor protein 63 isoform X1 [K10149]
NOTCH3 (103593431): neurogenic locus notch homolog protein 3 [K20995]
PIK3R2 (103593683): phosphatidylinositol 3-kinase regulatory subunit beta [K02649]
RASSF1 (103593703): ras association domain-containing protein 1 isoform X1 [K09850]
MMP16 (103593766): matrix metalloproteinase-16 [K07996; EC 3.4.24.-]
103593899: DNA (cytosine-5)-methyltransferase 3B isoform X1 [K17399; EC 2.1.1.37]
RPTOR (103593941): regulatory-associated protein of mTOR [K07204]
ERBB3 (103593998): receptor tyrosine-protein kinase erbB-3 isoform X1 [K05084; EC 2.7.10.1]
MDM4 (103594174): protein Mdm4 isoform X1 [K10127]
DNMT1 (103594760): DNA (cytosine-5)-methyltransferase 1 [K00558; EC 2.1.1.37]
RECK (103594817): reversion-inducing cysteine-rich protein with Kazal motifs [K17461]
HDAC1 (103594928): histone deacetylase 1 [K06067; EC 3.5.1.98]
CREBBP (103595030): CREB-binding protein isoform X1 [K04498; EC 2.3.1.48]
PDGFA (103595105): platelet-derived growth factor subunit A isoform X1 [K04359]
PLAU (103595134): urokinase-type plasminogen activator [K01348; EC 3.4.21.73]
EGFR (103595295): epidermal growth factor receptor [K04361; EC 2.7.10.1]
103595356: signal transducer and activator of transcription 3 [K04692]
SOX4 (103595823): transcription factor SOX-4 [K23581]
MAP2K1 (103596129): dual specificity mitogen-activated protein kinase kinase 1 [K04368; EC 2.7.12.2]
CDCA5 (103596365): sororin [K17390]
SLC45A3 (103596792): solute carrier family 45 member 3 [K15379]
NFKB1 (103597025): nuclear factor NF-kappa-B p105 subunit [K02580]
MET (103597189): hepatocyte growth factor receptor [K05099; EC 2.7.10.1]
IRS2 (103597238): insulin receptor substrate 2 [K07187]
UBE2I (103597388): SUMO-conjugating enzyme UBC9 isoform X1 [K10577]
ATM (103597510): serine-protein kinase ATM [K04728; EC 2.7.11.1]
WNT3 (103597574): proto-oncogene Wnt-3 [K00312]
SPRY2 (103598105): protein sprouty homolog 2 [K17383]
MAPK7 (103598189): mitogen-activated protein kinase 7 isoform X1 [K04464; EC 2.7.11.24]
DDIT4 (103598480): DNA damage-inducible transcript 4 protein [K08270]
VIM (103598490): vimentin [K07606]
103598534: Notch 2 [K20994]
PAK4 (103599260): serine/threonine-protein kinase PAK 4 isoform X1 [K05734; EC 2.7.11.1]
TPM1 (103599454): tropomyosin alpha-1 chain isoform X1 [K10373]
KRAS (103599501): GTPase KRas [K07827]
TRIM71 (103599535): E3 ubiquitin-protein ligase TRIM71 [K12035; EC 2.3.2.27]
PRKCG (103599669): protein kinase C gamma type [K19663; EC 2.7.11.13]
PRKCA (103599847): protein kinase C alpha type [K02677; EC 2.7.11.13]
BAK1 (103599851): bcl-2 homologous antagonist/killer [K14021]
SLC7A1 (103600054): high affinity cationic amino acid transporter 1 [K13863]
MAP2K2 (103600170): dual specificity mitogen-activated protein kinase kinase 2 isoform X1 [K04369; EC 2.7.12.2]
MAPK3 (103600324): mitogen-activated protein kinase 3 [K04371; EC 2.7.11.24]
MCL1 (103600355): induced myeloid leukemia cell differentiation protein Mcl-1 isoform X1 [K02539]
PDGFB (103600468): platelet-derived growth factor subunit B isoform X1 [K17386]
ZEB2 (103600678): zinc finger E-box-binding homeobox 2 isoform X1 [K23560]
103600797: cytochrome P450 1B1 [K07410; EC 1.14.14.1]
MTOR (103601062): serine/threonine-protein kinase mTOR isoform X1 [K07203; EC 2.7.11.1]
DNMT3A (103601316): DNA (cytosine-5)-methyltransferase 3A [K17398; EC 2.1.1.37]
MDM2 (103601365): E3 ubiquitin-protein ligase Mdm2 isoform X1 [K06643; EC 2.3.2.27]
ABCC1 (103601816): multidrug resistance-associated protein 1 [K05665; EC 7.6.2.3]
TNC (103602032): tenascin [K06252]
CDC25B (103602841): M-phase inducer phosphatase 2 isoform X1 [K05866; EC 3.1.3.48]
CCNE2 (103602907): G1/S-specific cyclin-E2 [K06626]
ITGA5 (103603577): integrin alpha-5 [K06484]
ITGB3 (103603628): integrin beta-3 [K06493]
NOTCH4 (103603629): LOW QUALITY PROTEIN: neurogenic locus notch homolog protein 4 [K20996]
103603642: tenascin [K06252]
CCNE1 (103603724): G1/S-specific cyclin-E1 [K06626]
CCND2 (103603964): G1/S-specific cyclin-D2 [K10151]
FZD3 (103604077): frizzled-3 [K02329]
RDX (103604456): radixin isoform X1 [K05762]
TGFB2 (103604625): transforming growth factor beta-2 isoform X1 [K13376]
103604776: epidermal growth factor receptor-like [K04361; EC 2.7.10.1]
ABCB1 (103604854): multidrug resistance protein 1 [K05658; EC 7.6.2.2]
HDAC2 (103604993): histone deacetylase 2 [K06067; EC 3.5.1.98]
EFNA5 (103605022): ephrin-A5 [K05462]
TIMP3 (103605157): metalloproteinase inhibitor 3 [K16866]
ERBB2 (103605206): receptor tyrosine-protein kinase erbB-2 [K05083; EC 2.7.10.1]
HMOX1 (103605520): heme oxygenase 1 [K00510; EC 1.14.14.18]
103605695: wingless-type MMTV integration site family, member 3 [K00312]
ABL1 (103605912): tyrosine-protein kinase ABL1 [K06619; EC 2.7.10.2]
PLCG1 (103606318): 1-phosphatidylinositol 4,5-bisphosphate phosphodiesterase gamma-1 isoform X1 [K01116; EC 3.1.4.11]
TNN (103606622): tenascin-N [K06252]
TNR (103606643): tenascin-R [K06252]
BCL2 (103606686): apoptosis regulator Bcl-2 [K02161]
SERPINB5 (103606716): serpin B5 [K10139]
CCND1 (103607082): G1/S-specific cyclin-D1 [K04503]
CDKN1A (103607313): cyclin-dependent kinase inhibitor 1 [K06625]
103607913: polycomb complex protein BMI-1 [K11459]
SHC1 (103608197): SHC-transforming protein 1 isoform X1 [K06279]
EFNA3 (103608309): ephrin-A3 isoform X1 [K05462]
EFNA4 (103608324): ephrin-A4 isoform X1 [K05462]
EFNA1 (103608346): ephrin-A1 [K05462]
PIK3R1 (103608454): phosphatidylinositol 3-kinase regulatory subunit alpha isoform X1 [K02649]
CRK (103608491): adapter molecule crk isoform X1 [K04438]
CDKN2A (103608706): cyclin-dependent kinase inhibitor 2A isoform X1 [K06621]
APC2 (103608971): adenomatous polyposis coli protein 2 [K02085]
SOCS1 (103609392): LOW QUALITY PROTEIN: suppressor of cytokine signaling 1 [K04694]
103609826: DNA (cytosine-5)-methyltransferase 3A [K17398; EC 2.1.1.37]
HRAS (103610513): GTPase HRas isoform X1 [K02833]
103610609: myeloid leukemia cell differntiation protein MCL-1 [K02539]

The pathway described above: MicroRNAs in cancer - Galeopterus variegatus (Sunda flying lemur)
KEGG pathway gvr05206
Class: Human Diseases > Cancer: overview

MicroRNA (miRNA) is a cluster of small non-encoding RNA molecules of 21 - 23 nucleotides in length, which controls gene expression post-transcriptionally either via the degradation of target mRNAs or the inhibition of protein translation. Using high-throughput profiling, dysregulation of miRNAs has been widely observed in different stages of cancer. The upregulation (overexpression) of specific miRNAs could lead to the repression of tumor suppressor gene expression, and conversely the downregulation of specific miRNAs could result in an increase of oncogene expression; both these situations induce subsequent malignant effects on cell proliferation, differentiation, and apoptosis that lead to tumor growth and progress. The miRNA signatures of cancer observed in various studies differ significantly. These inconsistencies occur due to the differences in the study populations and methodologies used. This pathway map shows the summarized results from various studies in 9 cancers, each of which is presented in a review article.

Related pathways
Colorectal cancer; Glioma; Prostate cancer; Bladder cancer; Small cell lung cancer; Non-small cell lung cancer
